Phosphatidylethanolamine biosynthesis in Aspergillus sydowii CBS 593.65

Class: Phospholipid metabolism. Proteins placed by automatic annotation (unreviewed entries).

Sub-pathway: phosphatidylethanolamine from CDP-diacylglycerol
Step 1 of 2: CDP-diacylglycerol--serine O-phosphatidyltransferase (EC 2.7.8.8). Genes: ASPSYDRAFT_43783 (A0A1L9TJ36)
  a CDP-1,2-diacyl-sn-glycerol + L-serine = a 1,2-diacyl-sn-glycero-3-phospho-L-serine + CMP + H(+) [RHEA:16913]
Step 2 of 2: phosphatidylserine decarboxylase (EC 4.1.1.65). Genes: PSD2 (ASPSYDRAFT_738052, A0A1L9TMC0), PSD1 (ASPSYDRAFT_38484, A0A1L9TWJ7)
  a 1,2-diacyl-sn-glycero-3-phospho-L-serine + H(+) = a 1,2-diacyl-sn-glycero-3-phosphoethanolamine + CO2 [RHEA:20828]

Not placed at a step:
Other members. Genes: ASPSYDRAFT_62225 (A0A1L9T0T3), ASPSYDRAFT_156712 (A0A1L9TB65)
